Carbohydrate-active enzymes of one genome, by CAZy family (locus or protein name [GenBank protein]).
Glycoside Hydrolases (GH) in 3 proteins; GlycosylTransferases (GT) in 24 proteins; Carbohydrate Esterases (CE) in 1 proteins; Carbohydrate-Binding Modules (CBM) in 2 proteins

GH23 (1): QY02_04290 [ALW58029.1]
GH23+CBM50 (1): QY02_03400 [ALW57041.1]
GHnc (1): QY02_07590 [ALW57794.1]
GT2 (5): QY02_07170 [ALW57716.1]; QY02_05820 [ALW57474.1]; QY02_05750 [ALW57461.1]; QY02_05715 [ALW57454.1]; QY02_05785 [ALW57467.1]
GT2+CBM47 (1): QY02_07160 [ALW57714.1]
GT4 (3): QY02_05700 [ALW57451.1]; QY02_05720 [ALW57455.1]; QY02_05710 [ALW57453.1]
GT9 (2): QY02_05825 [ALW57475.1]; QY02_05740 [ALW57459.1]
GT19 (1): QY02_01465 [ALW56680.1]
GT25 (1): QY02_05805 [ALW57471.1]
GT28 (1): QY02_05285 [ALW57371.1]
GT30 (1): QY02_03575 [ALW57073.1]
GT51 (1): QY02_02780 [ALW56923.1]
GT66 (1): QY02_05705 [ALW57452.1]
GT82 (1): QY02_05800 [ALW57470.1]
GT107+GT107 (1): QY02_07010 [ALW57694.1]
GT119 (2): QY02_06490 [ALW57603.1]; QY02_05280 [ALW57370.1]
GTnc (3): QY02_06600 [ALW57622.1]; QY02_07175 [ALW57717.1]; QY02_05810 [ALW57472.1]
CE11 (1): QY02_04105 [ALW57163.1]

Together, these records describe Campylobacter jejuni CJ677CC002.